Threonine and Lysine Metabolism in Neptuniibacter marinus ATR 1 1
Subsystem of EMBL GEMs Neptuniibacter marinus ATR 1 1, a genome-scale metabolic model of Neptuniibacter marinus ATR 1 1. It holds 12 reactions and 15 genes.
The model file names no subsystems; reactions are grouped by the subsystem or pathway that their identifiers have in BiGG, VMH, KEGG or MetaCyc, so a group may be only a fragment of its pathway.

- L-Aspartate 4-semialdehyde + Nicotinamide adenine dinucleotide phosphate + Phosphate ⇌ 4-Phospho-L-aspartate + H+ + Nicotinamide adenine dinucleotide phosphate - reduced in the cytosol. Aspartate-semialdehyde dehydrogenase (EC 1.2.1.11), encoded by WP_067864000.1 or WP_067864003.1.
- L-Aspartate + ATP ⇌ 4-Phospho-L-aspartate + ADP in the cytosol. Aspartate kinase (EC 2.7.2.4), encoded by WP_067867179.1 or WP_067868385.1.
- L-Allo-threonine + Nicotinamide adenine dinucleotide phosphate ⇌ L-2-Amino-3-oxobutanoate + H+ + Nicotinamide adenine dinucleotide phosphate - reduced in the cytosol. L-allo-threonine dehydrogenase (EC 1.1.1.381), encoded by WP_067861968.1.
- L-Aspartate 4-semialdehyde + Pyruvate → 2,3-Dihydrodipicolinate + H+ + 2 H2O in the cytosol. Dihydrodipicolinate synthase, encoded by WP_067868355.1.
- 2,3-Dihydrodipicolinate + H+ + Nicotinamide adenine dinucleotide phosphate - reduced → Nicotinamide adenine dinucleotide phosphate + 2,3,4,5-Tetrahydrodipicolinate in the cytosol. Dihydrodipicolinate reductase (NADPH) (EC 1.3.1.26), encoded by WP_067863290.1.
- H2O + Succinyl-CoA + 2,3,4,5-Tetrahydrodipicolinate → Coenzyme A + N-Succinyl-2-L-amino-6-oxoheptanedioate in the cytosol. Tetrahydrodipicolinate succinylase (EC 2.3.1.117), encoded by WP_067865780.1.
- 2-Oxoglutarate + N-Succinyl-LL-2,6-diaminoheptanedioate ⇌ L-Glutamate + N-Succinyl-2-L-amino-6-oxoheptanedioate in the cytosol. Succinyldiaminopimelate transaminase (EC 2.6.1.17), encoded by WP_067862056.1 or WP_067865786.1.
- ATP + L-Homoserine → ADP + H+ + O-Phospho-L-homoserine in the cytosol. Homoserine kinase (EC 2.7.1.39), encoded by WP_067869119.1.
- H2O + O-Phospho-L-homoserine → Phosphate + L-Threonine in the cytosol. Threonine synthase (EC 4.2.3.1), encoded by WP_067862478.1.
- H2O + N-Succinyl-LL-2,6-diaminoheptanedioate → LL-2,6-Diaminoheptanedioate + Succinate in the cytosol. Succinyl-diaminopimelate desuccinylase (EC 3.5.1.18), encoded by WP_067865777.1.
- LL-2,6-Diaminoheptanedioate ⇌ Meso-2,6-Diaminoheptanedioate in the cytosol. Diaminopimelate epimerase (EC 5.1.1.7), encoded by WP_067866690.1.
- Meso-2,6-Diaminoheptanedioate + H+ → CO2 + L-Lysine in the cytosol. Diaminopimelate decarboxylase (EC 4.1.1.20), encoded by WP_067866691.1.

Genes: WP_067864000.1, WP_067864003.1, WP_067867179.1, WP_067868385.1, WP_067861968.1, WP_067866691.1, WP_067866690.1, WP_067863290.1, WP_067868355.1, WP_067869119.1, WP_067865777.1, WP_067862056.1, WP_067865786.1, WP_067865780.1, WP_067862478.1